# cAMP signaling pathway - Talpa occidentalis (Iberian mole)
KEGG pathway tod04024
Organism: Talpa occidentalis (Iberian mole) (Eukaryotes > Animals > Mammals > Eulipotyphla)
Projected from a reference pathway through KEGG orthologs, so not all of it need apply to this organism.
Class: Environmental Information Processing > Signal transduction

[Interactions and regulation (reference wiring, genes placed by orthology)]
  Prostaglandin I2 activates ADRB1 group (ADRB1, ADRB2, DRD1, DRD5, ADORA2A, HTR4, HTR6, PTGER2, ADCYAP1R1, CRHR1, CRHR2, LHCGR, MC2R, GLP1R, GPR119, FSHR, GIPR, NPR1, 119238124 [TSHR]).
  ADRB1 group activates 119236959 [GNAS]/119236970 [GNAS].
  119236959 [GNAS]/119236970 [GNAS] activates ADCY1 group (ADCY1, ADCY2, ADCY3, ADCY4, ADCY5, ADCY6, ADCY7, ADCY8, ADCY9).
  ADCY1 group activates 3',5'-Cyclic AMP.
  3',5'-Cyclic AMP activates HCN2/HCN4, CNGA1 group (CNGA1, CNGA2, CNGA3, CNGA4, CNGB1, CNGB3), RAPGEF3/RAPGEF4, PRKACB/PRKACA and POPDC1/POPDC2/POPDC3.
  RAPGEF3/RAPGEF4 activates RRAS/RRAS2, MAPK8 group (MAPK8, MAPK9, MAPK10, 119256545 [JNK]) and RAP1A/RAP1B.
  RRAS/RRAS2 activates PLD2/PLD1 and PLCE1.
  PLCE1 activates Diacylglycerol and D-myo-Inositol 1,4,5-trisphosphate.
  PLD2/PLD1 activates Phosphatidate.
  RAP1A/RAP1B activates PLCE1, TIAM1, VAV2/VAV3/VAV1, ARAP3, AFDN, PIK3CD group (PIK3CD, PIK3CA, PIK3CB, PIK3R3, PIK3R2, PIK3R1), BRAF and RAF1.
  VAV2/VAV3/VAV1 activates RAC1/RAC2/RAC3.
  RAC1/RAC2/RAC3 activates PAK1.
  TIAM1 activates RAC1/RAC2/RAC3.
  ARAP3 inhibits RHOA/119242628 [RHOA].
  BRAF activates MAP2K1/MAP2K2 by phosphorylation.
  MAP2K1/MAP2K2 activates MAPK1/MAPK3 by phosphorylation.
  MAPK1/MAPK3 activates CREB1 group (CREB1, CREB3, CREB3L4, CREB3L3, CREB3L2, CREB3L1, CREB5, 119246923 [CREB3]) by phosphorylation.
  CREB1 group induces expression of BDNF, FOS and JUN.
  RAF1 activates MAP2K1/MAP2K2 by phosphorylation.
  PIK3CD group indirectly activates AKT1/AKT3/AKT2.
  PRKACB/PRKACA activates SOX9 and ORAI1.
  PRKACB/PRKACA inhibits BAD, RHOA/119242628 [RHOA], NFATC1, GLI3 and RAF1 by phosphorylation.
  PRKACB/PRKACA activates PPP1R1B, the complex of CREBBP/EP300 + CREB1 group, the complex of NFKB1/RELA + NFKBIA, PPARA, PLN, RYR2, GRIN1 group (GRIN1, GRIN2A, GRIN2B, GRIN2C, GRIN2D, GRIN3A, GRIN3B), GRIA1 group (GRIA1, GRIA2, GRIA3, GRIA4), CFTR, FXYD1, SLC9A1, ATP2B4 group (ATP2B4, ATP2B3, ATP2B1, ATP2B2), CACNA1C group (CACNA1C, CACNA1D, CACNA1F, CACNA1S), PDE3A group (PDE3A, PDE3B, PDE4B, PDE4A, PDE4C, PDE10A, 119260262 [PDE4]), LIPE and TNNI3 by phosphorylation.
  PPP1R1B inhibits PPP1CC/PPP1CA/PPP1CB.
  PPP1CC/PPP1CA/PPP1CB inhibits CREB1 group.
  GLI3 induces expression of GLI1, PTCH1 and HHIP.
  NFATC1 induces expression of F2R.
  PPARA induces expression of ACOX1/ACOX3.
  SOX9 induces expression of AMH.
  RHOA/119242628 [RHOA] activates ROCK1/ROCK2.
  ROCK1/ROCK2 inhibits PPP1R12A by phosphorylation.
  PPP1R12A inhibits MYL9 by dephosphorylation.
  FXYD1 binds ATP1A1 group (ATP1A1, ATP1A4, ATP1A3, ATP1B2, ATP1B1, ATP1B4, ATP1B3, FXYD2, 119241404 [ATP1A]).
  POPDC1/POPDC2/POPDC3 binds KCNK2.
  Oleoylethanolamide activates ADRB1 group.
  L-Adrenaline activates ADRB1 group and ADRB2 group (ADRB2, HTR1D, HTR1B, HTR1E, HTR1F, HTR1A, CHRM1, CHRM2, DRD2, GABBR2, GABBR1, ADORA1, EDNRA, NPY1R, SSTR1, SSTR2, SSTR5, HCAR1, SUCNR1, PTGER3, OXTR, GHSR, 119230301 [HTR1], 119245330 [HCAR2_3]).
  ADRB2 group activates GNAI3/GNAI1/GNAI2.
  GNAI3/GNAI1/GNAI2 inhibits ADCY1 group.
  VIP activates ADRB1 group.
  GCG activates ADRB1 group.
  GPHA2/GPHB5 activates ADRB1 group.
  L-Noradrenaline activates ADRB1 group and ADRB2 group.
  CGA/TSHB activates ADRB1 group.
  GIP activates ADRB1 group.
  NPPA activates ADRB1 group.
  CRH activates ADRB1 group.
  CGA/FSHB activates ADRB1 group.
  ADCYAP1 activates ADRB1 group.
  POMC activates ADRB1 group.
  CGA/119249563 [LHB] activates ADRB1 group.
  Serotonin activates ADRB1 group and ADRB2 group.
  HCO3- activates ADCY10/119252437 [ADCY10].
  ADCY10/119252437 [ADCY10] activates 3',5'-Cyclic AMP.
  Calcium cation activates ADCY10/119252437 [ADCY10].
  Dopamine activates ADRB1 group and ADRB2 group.
  3-Hydroxyoctanoate activates ADRB2 group.
  4-Aminobutanoate activates ADRB2 group.
  EDN1/EDN2/EDN3 activates ADRB2 group.
  (S)-Lactate activates ADRB2 group.
  SST activates ADRB2 group.
  Adenosine activates ADRB1 group and ADRB2 group.
  Acetylcholine activates ADRB2 group.
  (R)-3-Hydroxybutanoate activates ADRB2 group.
  Succinate activates ADRB2 group.
  Prostaglandin E2 activates ADRB1 group and ADRB2 group.
  NPY activates ADRB2 group.
  GHRL activates ADRB2 group.
  OXT activates ADRB2 group.
  Calcium cation activates CALML4 group (CALML4, CALM1, CALML5, CALM3, CALM2, 119244652 [CALM], 119256891 [CALM]).
  CALML4 group activates ADCY1 group.
  CAMK2B group (CAMK2B, CAMK2G, CAMK2A, CAMK2D, CAMK4) inhibits ADCY1 group.
  CAMK2B group inhibits PDE3A group by phosphorylation.
  NFKB1/RELA induces expression of AMH.

[Genes]
  ACOX1 (119230382): peroxisomal acyl-coenzyme A oxidase 1 isoform X1 [K00232; EC 1.3.3.6]
  ACOX3 (119260761): peroxisomal acyl-coenzyme A oxidase 3 [K00232; EC 1.3.3.6]
  PIK3CD (119236721): phosphatidylinositol 4,5-bisphosphate 3-kinase catalytic subunit delta isoform [K00922; EC 2.7.1.153]
  PIK3CA (119257304): phosphatidylinositol 4,5-bisphosphate 3-kinase catalytic subunit alpha isoform [K00922; EC 2.7.1.153]
  PIK3CB (119257726): phosphatidylinositol 4,5-bisphosphate 3-kinase catalytic subunit beta isoform isoform X1 [K00922; EC 2.7.1.153]
  PLD2 (119231104): phospholipase D2 isoform X1 [K01115; EC 3.1.4.4]
  PLD1 (119257286): phospholipase D1 isoform X1 [K01115; EC 3.1.4.4]
  FXYD2 (119240716): sodium/potassium-transporting ATPase subunit gamma isoform X1 [K01538]
  ATP1A1 (119237084): sodium/potassium-transporting ATPase subunit alpha-1 isoform X1 [K01539; EC 7.2.2.13]
  ATP1A4 (119241403): sodium/potassium-transporting ATPase subunit alpha-4 isoform X1 [K01539; EC 7.2.2.13]
  119241404: sodium/potassium-transporting ATPase subunit alpha-2 isoform X2 [K01539; EC 7.2.2.13]
  ATP1A3 (119249373): sodium/potassium-transporting ATPase subunit alpha-3 [K01539; EC 7.2.2.13]
  ATP1B2 (119232242): sodium/potassium-transporting ATPase subunit beta [K01540]
  ATP1B1 (119241311): sodium/potassium-transporting ATPase subunit beta [K01540]
  ATP1B4 (119246544): sodium/potassium-transporting ATPase subunit beta [K01540]
  ATP1B3 (119257710): sodium/potassium-transporting ATPase subunit beta [K01540]
  BAD (119250022): bcl2-associated agonist of cell death isoform X1 [K02158]
  CALML4 (119238785): calmodulin-like protein 4 [K02183]
  CALM1 (119239286): calmodulin-1 [K02183]
  119244652: calmodulin [K02183]
  CALML5 (119245264): calmodulin-like protein 5 [K02183]
  CALM3 (119249470): calmodulin-3 isoform X1 [K02183]
  119256891: calmodulin [K02183]
  CALM2 (119259328): calmodulin-2 [K02183]
  NFKB1 (119243680): nuclear factor NF-kappa-B p105 subunit isoform X1 [K02580]
  PIK3R3 (119237093): phosphatidylinositol 3-kinase regulatory subunit gamma isoform X1 [K02649]
  PIK3R2 (119241117): phosphatidylinositol 3-kinase regulatory subunit beta [K02649]
  PIK3R1 (119260810): phosphatidylinositol 3-kinase regulatory subunit alpha isoform X1 [K02649]
  F2R (119260779): proteinase-activated receptor 1 [K03914]
  CHRM1 (119250070): muscarinic acetylcholine receptor M1 [K04129]
  CHRM2 (119247518): muscarinic acetylcholine receptor M2 [K04130]
  ADRB1 (119234190): adrenergic receptor beta-1 [K04141]
  ADRB2 (119242701): adrenergic receptor beta-2 [K04142]
  DRD1 (119235677): dopamine receptor D1 [K04144]
  DRD2 (119240684): dopamine receptor D2 [K04145]
  119230301: 5-hydroxytryptamine receptor 1 [K04153]
  HTR1D (119235420): 5-hydroxytryptamine receptor 1 [K04153]
  HTR1B (119252634): 5-hydroxytryptamine receptor 1 [K04153]
  HTR1E (119252669): 5-hydroxytryptamine receptor 1 [K04153]
  HTR1F (119256876): 5-hydroxytryptamine receptor 1 [K04153]
  HTR1A (119260980): 5-hydroxytryptamine receptor 1 [K04153]
  HTR4 (119242702): 5-hydroxytryptamine receptor 4 [K04160]
  HTR6 (119237031): 5-hydroxytryptamine receptor 6 [K04162]
  EDNRA (119234539): endothelin receptor type A [K04197]
  MC2R (119243837): melanocortin 2 receptor [K04200]
  NPY1R (119233851): neuropeptide Y receptor type 1 [K04204]
  SSTR1 (119238258): somatostatin receptor 1 [K04217]
  SSTR2 (119232236): somatostatin receptor 2 [K04218]
  SSTR5 (119240237): somatostatin receptor 5 [K04221]
  OXTR (119255137): oxytocin receptor [K04229]
  FSHR (119259314): follicle stimulating hormone receptor [K04247]
  LHCGR (119259315): lutropin-choriogonadotropic hormone receptor [K04248]
  119238124: thyrotropin receptor [K04249]
  PTGER2 (119239091): prostaglandin E receptor 2 [K04259]
  PTGER3 (119235923): prostaglandin E receptor 3 [K04260]
  ADORA1 (119233997): adenosine receptor A1 [K04265]
  ADORA2A (119234053): adenosine receptor A2a [K04266]
  GHSR (119256763): growth hormone secretagogue receptor [K04284]
  PRKACB (119236720): cAMP-dependent protein kinase catalytic subunit beta isoform X2 [K04345; EC 2.7.11.11]
  PRKACA (119241031): cAMP-dependent protein kinase catalytic subunit alpha isoform X1 [K04345; EC 2.7.11.11]
  RAPGEF4 (119255936): Rap guanine nucleotide exchange factor 4 [K04351]
  RAP1A (119235568): Ras-related protein Rap-1A [K04353]
  BDNF (119255407): brain-derived neurotrophic factor isoform X1 [K04355]
  BRAF (119247810): serine/threonine-protein kinase B-raf isoform X1 [K04365; EC 2.7.11.1]
  RAF1 (119255730): RAF proto-oncogene serine/threonine-protein kinase isoform X1 [K04366; EC 2.7.11.1]
  MAP2K1 (119238768): dual specificity mitogen-activated protein kinase kinase 1 isoform X1 [K04368; EC 2.7.12.2]
  MAP2K2 (119240577): dual specificity mitogen-activated protein kinase kinase 2 [K04369; EC 2.7.12.2]
  MAPK1 (119234388): mitogen-activated protein kinase 1 [K04371; EC 2.7.11.24]
  MAPK3 (119241775): LOW QUALITY PROTEIN: mitogen-activated protein kinase 3 [K04371; EC 2.7.11.24]
  FOS (119238328): protein c-Fos [K04379]
  RAC1 (119241672): ras-related C3 botulinum toxin substrate 1 [K04392]
  PAK1 (119255656): serine/threonine-protein kinase PAK 1 [K04409; EC 2.7.11.1]
  MAPK8 (119234816): mitogen-activated protein kinase 8 isoform X1 [K04440; EC 2.7.11.24]
  MAPK9 (119236621): mitogen-activated protein kinase 9 isoform X1 [K04440; EC 2.7.11.24]
  119256545: mitogen-activated protein kinase 8 isoform X1 [K04440; EC 2.7.11.24]
  MAPK10 (119261431): mitogen-activated protein kinase 10 isoform X2 [K04440; EC 2.7.11.24]
  NFATC1 (119242960): nuclear factor of activated T-cells, cytoplasmic 1 isoform X1 [K04446]
  JUN (119235421): transcription factor Jun [K04448]
  AKT1 (119239481): RAC-alpha serine/threonine-protein kinase [K04456; EC 2.7.11.1]
  AKT3 (119244519): RAC-gamma serine/threonine-protein kinase isoform X3 [K04456; EC 2.7.11.1]
  AKT2 (119249321): RAC-beta serine/threonine-protein kinase [K04456; EC 2.7.11.1]
  CREBBP (119241984): LOW QUALITY PROTEIN: CREB-binding protein [K04498; EC 2.3.1.48]
  EP300 (119247225): histone acetyltransferase p300 [K04498; EC 2.3.1.48]
  119242628: transforming protein RhoA-like [K04513]
  RHOA (119260155): transforming protein RhoA [K04513]
  ROCK1 (119243152): rho-associated protein kinase 1 isoform X2 [K04514; EC 2.7.11.39]
  CAMK2B (119231251): calcium/calmodulin-dependent protein kinase type II subunit beta isoform X1 [K04515; EC 2.7.11.17]
  CAMK2G (119234396): calcium/calmodulin-dependent protein kinase type II subunit gamma isoform X4 [K04515; EC 2.7.11.17]
  CAMK2A (119243267): calcium/calmodulin-dependent protein kinase type II subunit alpha isoform X1 [K04515; EC 2.7.11.17]
  CAMK2D (119243611): calcium/calmodulin-dependent protein kinase type II subunit delta isoform X1 [K04515; EC 2.7.11.17]
  CRHR1 (119231974): corticotropin releasing hormone receptor 1 [K04578]
  CRHR2 (119244114): corticotropin releasing hormone receptor 2 [K04579]
  GIPR (119248661): gastric inhibitory polypeptide receptor [K04580]
  GLP1R (119251416): glucagon-like peptide 1 receptor [K04581]
  ADCYAP1R1 (119244187): pituitary adenylate cyclase-activating polypeptide type I receptor [K04587]
  GABBR2 (119231419): gamma-aminobutyric acid type B receptor subunit 2 [K04615]
  GABBR1 (119251948): gamma-aminobutyric acid type B receptor subunit 1 isoform X2 [K04615]
  GNAI3 (119235137): guanine nucleotide-binding protein G(i) subunit alpha-3 [K04630]
  GNAI1 (119244853): guanine nucleotide-binding protein G(i) subunit alpha-1 isoform X1 [K04630]
  GNAI2 (119260497): guanine nucleotide-binding protein G(i) subunit alpha-2 [K04630]
  119236959: LOW QUALITY PROTEIN: guanine nucleotide-binding protein G(s) subunit alpha isoforms XLas-like [K04632]
  119236970: neuroendocrine secretory protein 55-like [K04632]
  AMH (119240533): anti-mullerian hormone [K04665]
  NFKBIA (119239019): NF-kappa-B inhibitor alpha [K04734]
  RELA (119248814): transcription factor p65 isoform X1 [K04735]
  CACNA1C (119247058): voltage-dependent L-type calcium channel subunit alpha-1C isoform X1 [K04850]
  CACNA1D (119237589): voltage-dependent L-type calcium channel subunit alpha-1D isoform X1 [K04851]
  CACNA1F (119246715): voltage-dependent L-type calcium channel subunit alpha-1F isoform X1 [K04853]
  CACNA1S (119234060): voltage-dependent L-type calcium channel subunit alpha-1S [K04857]
  KCNK2 (119234850): potassium channel subfamily K member 2 isoform X2 [K04913]
  CNGA1 (119260739): cGMP-gated cation channel alpha-1 [K04948]
  CNGA2 (119245821): cyclic nucleotide-gated olfactory channel [K04949]
  CNGA3 (119259917): cyclic nucleotide-gated cation channel alpha-3 isoform X1 [K04950]
  CNGA4 (119254614): cyclic nucleotide-gated cation channel alpha-4 [K04951]
  CNGB1 (119248618): cyclic nucleotide-gated cation channel beta-1 [K04952]
  CNGB3 (119240035): cyclic nucleotide-gated cation channel beta-3 isoform X1 [K04953]
  HCN2 (119240469): potassium/sodium hyperpolarization-activated cyclic nucleotide-gated channel 2 [K04955]
  HCN4 (119238827): LOW QUALITY PROTEIN: potassium/sodium hyperpolarization-activated cyclic nucleotide-gated channel 4 [K04957]
  RYR2 (119244119): ryanodine receptor 2 [K04962]
  CFTR (119250439): cystic fibrosis transmembrane conductance regulator [K05031; EC 5.6.1.6]
  GRIA1 (119237192): glutamate receptor 1 isoform X1 [K05197]
  GRIA2 (119234204): glutamate receptor 2 [K05198]
  GRIA3 (119245922): glutamate receptor 3 isoform X1 [K05199]
  GRIA4 (119240903): glutamate receptor 4 [K05200]
  GRIN1 (119230652): glutamate receptor ionotropic, NMDA 1 isoform X2 [K05208]
  GRIN2A (119242364): glutamate receptor ionotropic, NMDA 2A isoform X1 [K05209]
  GRIN2B (119247687): glutamate receptor ionotropic, NMDA 2B isoform X1 [K05210]
  GRIN2C (119230976): LOW QUALITY PROTEIN: glutamate receptor ionotropic, NMDA 2C [K05211]
  GRIN2D (119249512): LOW QUALITY PROTEIN: glutamate receptor ionotropic, NMDA 2D [K05212]
  GRIN3A (119231202): glutamate receptor ionotropic, NMDA 3A [K05213]
  GRIN3B (119240478): LOW QUALITY PROTEIN: glutamate receptor ionotropic, NMDA 3B [K05214]
  EDN3 (119237029): endothelin-3 [K05227]
  POMC (119258707): pro-opiomelanocortin [K05228]
  NPY (119243447): pro-neuropeptide Y [K05232]
  SST (119256787): somatostatin [K05237]
  OXT (119254238): oxytocin-neurophysin 1 [K05243]
  FSHB (119254546): follitropin subunit beta [K05250]
  TSHB (119236624): thyrotropin subunit beta [K05251]
  GHRL (119255499): ghrelin [K05254]
  CRH (119241426): corticotropin-releasing hormone [K05256]
  GIP (119232177): gastric inhibitory polypeptide [K05258]
  GCG (119255875): glucagon [K05259]
  ADCYAP1 (119243158): pituitary adenylate cyclase-activating polypeptide [K05262]
  VIP (119253487): vasoactive intestinal peptide [K05264]
  ABCC4 (119259802): ATP-binding cassette sub-family C member 4 isoform X1 [K05673]
  AFDN (119253045): afadin [K05702]
  VAV2 (119231223): guanine nucleotide exchange factor VAV2 isoform X1 [K05730]
  VAV3 (119235099): guanine nucleotide exchange factor VAV3 isoform X1 [K05730]
  VAV1 (119240642): proto-oncogene vav [K05730]
  TIAM1 (119257245): T-lymphoma invasion and metastasis-inducing protein 1 [K05731]
  SLC9A1 (119235177): sodium/hydrogen exchanger 1 [K05742]
  DRD5 (119261220): dopamine receptor D5 [K05840]
  ATP2B4 (119234364): plasma membrane calcium-transporting ATPase 4 isoform X1 [K05850; EC 7.2.2.10]
  ATP2B3 (119245811): plasma membrane calcium-transporting ATPase 3 isoform X1 [K05850; EC 7.2.2.10]
  ATP2B1 (119247443): plasma membrane calcium-transporting ATPase 1 isoform X1 [K05850; EC 7.2.2.10]
  ATP2B2 (119255512): plasma membrane calcium-transporting ATPase 2 isoform X1 [K05850; EC 7.2.2.10]
  PLN (119252831): cardiac phospholamban [K05852]
  ATP2A3 (119231305): sarcoplasmic/endoplasmic reticulum calcium ATPase 3 isoform X1 [K05853; EC 7.2.2.10]
  ATP2A1 (119241790): sarcoplasmic/endoplasmic reticulum calcium ATPase 1 isoform X1 [K05853; EC 7.2.2.10]
  ATP2A2 (119245001): sarcoplasmic/endoplasmic reticulum calcium ATPase 2 isoform X1 [K05853; EC 7.2.2.10]
  PLCE1 (119234334): 1-phosphatidylinositol 4,5-bisphosphate phosphodiesterase epsilon-1 isoform X4 [K05860; EC 3.1.4.11]
  CAMK4 (119260183): calcium/calmodulin-dependent protein kinase type IV isoform X2 [K05869; EC 2.7.11.17]
  CREB1 (119256146): cyclic AMP-responsive element-binding protein 1 isoform X1 [K05870]
  PTCH1 (119232087): patched 1 [K06225]
  GLI3 (119241664): zinc finger protein GLI3 [K06230]
  HHIP (119234548): hedgehog interacting protein [K06231]
  PPP1CC (119244989): serine/threonine-protein phosphatase PP1-gamma catalytic subunit [K06269; EC 3.1.3.16]
  PPP1CA (119249914): serine/threonine-protein phosphatase PP1-alpha catalytic subunit [K06269; EC 3.1.3.16]
  PPP1CB (119259438): serine/threonine-protein phosphatase PP1-beta catalytic subunit [K06269; EC 3.1.3.16]
  PPP1R12A (119247473): protein phosphatase 1 regulatory subunit 12A [K06270]
  LIPE (119249387): hormone-sensitive lipase [K07188; EC 3.1.1.79]
  PPARA (119247149): peroxisome proliferator-activated receptor alpha [K07294]
  RRAS (119249591): Ras-related protein R-Ras [K07829]
  RRAS2 (119255489): Ras-related protein R-Ras2 [K07830]
  RAP1B (119247531): Ras-related protein Rap-1B [K07836]
  RAC2 (119248240): ras-related C3 botulinum toxin substrate 2 [K07860]
  RAC3 (119230847): ras-related C3 botulinum toxin substrate 3 [K07861]
  RAPGEF3 (119247598): Rap guanine nucleotide exchange factor 3 [K08014]
  ADCY1 (119231485): adenylate cyclase type 1 isoform X1 [K08041; EC 4.6.1.1]
  ADCY2 (119260631): adenylate cyclase type 2 isoform X1 [K08042; EC 4.6.1.1]
  ADCY3 (119259500): adenylate cyclase type 3 [K08043; EC 4.6.1.1]
  ADCY4 (119238960): adenylate cyclase type 4 isoform X1 [K08044; EC 4.6.1.1]
  ADCY5 (119257456): adenylate cyclase type 5 [K08045; EC 4.6.1.1]
  ADCY6 (119247875): adenylate cyclase type 6 isoform X2 [K08046; EC 4.6.1.1]
  ADCY7 (119249160): adenylate cyclase type 7 [K08047; EC 4.6.1.1]
  ADCY8 (119237825): adenylate cyclase type 8 isoform X1 [K08048; EC 4.6.1.1]
  ADCY9 (119241983): adenylate cyclase type 9 [K08049; EC 4.6.1.1]
  HCAR1 (119245331): hydroxycarboxylic acid receptor 1 [K08401]
  119245330: hydroxycarboxylic acid receptor 2/3 [K08402]
  GPR119 (119246526): glucose-dependent insulinotropic receptor [K08424]
  119249563: lutropin subunit beta [K08521]
  CGA (119253381): glycoprotein hormones alpha chain [K08522]
  CREB5 (119243789): cyclic AMP-responsive element-binding protein 5 isoform X3 [K09047]
  CREB3 (119232783): cyclic AMP-responsive element-binding protein 3 [K09048]
  CREB3L4 (119235594): cyclic AMP-responsive element-binding protein 3-like protein 4 isoform X1 [K09048]
  CREB3L3 (119239846): cyclic AMP-responsive element-binding protein 3-like protein 3 [K09048]
  119246923: cyclic AMP-responsive element-binding protein 3 [K09048]
  CREB3L2 (119247555): cyclic AMP-responsive element-binding protein 3-like protein 2 [K09048]
  CREB3L1 (119255317): cyclic AMP-responsive element-binding protein 3-like protein 1 [K09048]
  SUCNR1 (119257911): succinate receptor 1 [K10042]
  ADCY10 (119241320): adenylate cyclase type 10 isoform X1 [K11265; EC 4.6.1.1]
  119252437: adenylate cyclase type 10-like isoform X1 [K11265; EC 4.6.1.1]
  TNNI3 (119250476): troponin I, cardiac muscle isoform X1 [K12044]
  NPR1 (119235862): atrial natriuretic peptide receptor 1 isoform X1 [K12323; EC 4.6.1.2]
  NPPA (119236026): natriuretic peptide A [K12334]
  ARAP3 (119243341): Arf-GAP with Rho-GAP domain, ANK repeat and PH domain-containing protein 3 [K12490]
  MYL9 (119233363): myosin regulatory light polypeptide 9 [K12755]
  PDE4B (119235076): cAMP-specific 3',5'-cyclic phosphodiesterase 4B isoform X6 [K13293; EC 3.1.4.53]
  PDE4A (119240946): cAMP-specific 3',5'-cyclic phosphodiesterase 4A isoform X1 [K13293; EC 3.1.4.53]
  PDE4C (119241119): cAMP-specific 3',5'-cyclic phosphodiesterase 4C [K13293; EC 3.1.4.53]
  119260262: cAMP-specific 3',5'-cyclic phosphodiesterase 4D isoform X1 [K13293; EC 3.1.4.53]
  PDE3B (119255494): LOW QUALITY PROTEIN: cGMP-inhibited 3',5'-cyclic phosphodiesterase 3B [K13296; EC 3.1.4.17]
  FXYD1 (119250249): phospholemman [K13360]
  PPP1R1B (119232018): protein phosphatase 1 regulatory subunit 1B [K15494]
  ORAI1 (119245015): LOW QUALITY PROTEIN: calcium release-activated calcium channel protein 1 [K16056]
  EDN1 (119251937): endothelin-1 [K16366]
  EDN2 (119236105): endothelin-2 [K16367]
  GLI1 (119248085): zinc finger protein GLI1 [K16797]
  ROCK2 (119259551): LOW QUALITY PROTEIN: rho-associated protein kinase 2 [K17388; EC 2.7.11.39]
  SOX9 (119230759): transcription factor SOX9 (SOX group E) [K18435]
  PDE10A (119253039): cAMP and cAMP-inhibited cGMP 3',5'-cyclic phosphodiesterase 10A isoform X6 [K18438; EC 3.1.4.17, 3.1.4.35]
  PDE3A (119247652): cGMP-inhibited 3',5'-cyclic phosphodiesterase 3A [K19021; EC 3.1.4.17]
  POPDC1 (119253402): blood vessel epicardial substance [K21108]
  GPHA2 (119250530): glycoprotein hormone alpha-2 [K25483]
  GPHB5 (119238293): glycoprotein hormone beta-5 [K25484]
  POPDC2 (119257493): popeye domain-containing protein 2 [K26206]
  POPDC3 (119252735): popeye domain-containing protein 3 [K26207]
